Organism: Homo sapiens

Components:
1. SPIN4 (Spindlin-4, UniProt Q56A73)
2. SPIN3 (Spindlin-3, UniProt Q5JUX0)
3. YRDC (Threonylcarbamoyl-AMP synthase, UniProt Q86U90)
4. SPIN2B (Spindlin-2B, UniProt Q9BPZ2)
5. SPINDOC (Spindlin interactor and repressor of chromatin-binding protein, UniProt Q9BUA3)
6. XPNPEP1 (Xaa-Pro aminopeptidase 1, UniProt Q9NQW7)
7. RPS6KB2 (Ribosomal protein S6 kinase beta-2, UniProt Q9UBS0)
8. SPIN1 (Spindlin-1, UniProt Q9Y657)

hu.MAP: huMAP3_09393.1
Evidence: machine learning method evidence used in automatic assertion (ECO:0008004)

Complex: Predicted complex RPS6KB2-SPIN1-SPIN2B-SPIN3 and others
Complex Portal accession: CPX-13244